Nucleotide interconversion in Lactobacillus animalis ERR2221280
Subsystem of AGORA2 Lactobacillus animalis ERR2221280, a genome-scale metabolic model of Lactobacillus animalis ERR2221280, version 2.01. It holds 51 reactions and 28 genes.
Reactions are grouped by the subsystem they have in other AGORA2 strains.

1. Adenylate Kinase, EC 2.7.4.3
   AMP + ATP ⇌ 2 ADP  (cytoplasm)
   Genes: ERR2221280.contigs.RAST.CDS.1315

2. ADPribose Diphosphatase, EC 3.6.1.13
   ADPribose + H2O → AMP + 2 H+ + alpha-D-Ribose 5-phosphate  (cytoplasm)
   Genes: ERR2221280.contigs.RAST.CDS.557

3. 3, 5-Bisphosphate Nucleotidase, EC 3.1.3.7, 3.1.3.97
   H2O + adenosine 3,5-bismonophosphate(4-) → AMP + phosphate  (cytoplasm)

4. ATPcytidine 5-Phosphotransferase, EC 2.7.1.213, 2.7.1.48
   ATP + Cytidine → ADP + CMP + H+  (cytoplasm)
   Genes: ERR2221280.contigs.RAST.CDS.189

5. cytidine kinase (GTP), EC 2.7.1.213, 2.7.1.48
   Cytidine + GTP → CMP + GDP + H+  (cytoplasm)
   Genes: ERR2221280.contigs.RAST.CDS.189

6. Cytidylate Kinase (CMP), EC 2.7.4.14, 2.7.4.25
   ATP + CMP ⇌ ADP + CDP  (cytoplasm)
   Genes: ERR2221280.contigs.RAST.CDS.1018

7. Nucleoside-Diphosphate Kinase (ATP:CDP), EC 2.7.4.6
   ATP + CDP ⇌ ADP + CTP  (cytoplasm)
   Genes: ERR2221280.contigs.RAST.CDS.639

8. ribonucleoside-triphosphate reductase (CTP), EC 1.17.4.2
   CTP + Reduced thioredoxin → dCTP + H2O + Oxidized thioredoxin  (cytoplasm)
   Genes: ERR2221280.contigs.RAST.CDS.1584

9. Nucleoside-Diphosphate Kinase (ATP:dCDP), EC 2.7.4.6
   ATP + dCDP ⇌ ADP + dCTP  (cytoplasm)
   Genes: ERR2221280.contigs.RAST.CDS.639

10. Ribonucleoside-Diphosphate Reductase (CDP), EC 1.17.4.1
   CDP + Reduced thioredoxin → dCDP + H2O + Oxidized thioredoxin  (cytoplasm)
   Genes: ERR2221280.contigs.RAST.CDS.382 and ERR2221280.contigs.RAST.CDS.383 and ERR2221280.contigs.RAST.CDS.384

11. Cytidylate Kinase (dCMP), EC 2.7.4.13, 2.7.4.14, 2.7.4.25
   ATP + dCMP ⇌ ADP + dCDP  (cytoplasm)
   Genes: ERR2221280.contigs.RAST.CDS.1018

12. Deoxyadenosine Deaminase, EC 3.5.4.4
   2-deoxyadenosine + H2O + H+ → Deoxyinosine + Ammonium  (cytoplasm)
   Genes: ERR2221280.contigs.RAST.CDS.758

13. Deoxyadenosine Kinase, EC 2.7.1.145, 2.7.1.74, 2.7.1.76
   ATP + 2-deoxyadenosine → ADP + dAMP(2-) + H+  (cytoplasm)
   Genes: (ERR2221280.contigs.RAST.CDS.113 or ERR2221280.contigs.RAST.CDS.1556) and (ERR2221280.contigs.RAST.CDS.113 or ERR2221280.contigs.RAST.CDS.1556)

14. ATP:AMP Phosphotransferase Ec:2.7.4.11
   ATP + dAMP(2-) ⇌ ADP + dADP  (cytoplasm)
   Genes: ERR2221280.contigs.RAST.CDS.1315

15. guanylate kinase (GMPdATP), EC 2.7.4.8
   dATP + GMP ⇌ dADP + GDP  (cytoplasm)
   Genes: ERR2221280.contigs.RAST.CDS.353 or ERR2221280.contigs.RAST.CDS.461

16. Nucleoside-Diphosphate Kinase (ATP:dADP), EC 2.7.4.6
   ATP + dADP ⇌ ADP + dATP  (cytoplasm)
   Genes: ERR2221280.contigs.RAST.CDS.639

17. Deoxyuridine Kinase (ATP:Deoxyuridine), EC 2.7.1.145, 2.7.1.21
   ATP + Deoxyuridine → ADP + dUMP + H+  (cytoplasm)
   Genes: ERR2221280.contigs.RAST.CDS.473

18. Thymidylate Synthase, EC 2.1.1.45
   dUMP + 5,10-Methylenetetrahydrofolate → 7,8-Dihydrofolate + dTMP  (cytoplasm)
   Genes: ERR2221280.contigs.RAST.CDS.1035

19. DTMP Kinase, EC 2.7.4.12, 2.7.4.13, 2.7.4.9
   ATP + dTMP → ADP + dTDP  (cytoplasm)
   Genes: ERR2221280.contigs.RAST.CDS.1700

20. Nucleoside-Diphosphate Kinase (ATP:dTDP), EC 2.7.4.6
   ATP + dTDP ⇌ ADP + dTTP  (cytoplasm)
   Genes: ERR2221280.contigs.RAST.CDS.639

21. Deoxyuridine Phosphorylase, EC 2.4.2.1, 2.4.2.2, 2.4.2.3, 2.4.2.4
   Deoxyuridine + phosphate ⇌ 2-Deoxy-D-ribose 1-phosphate + uracil  (cytoplasm)
   Genes: ERR2221280.contigs.RAST.CDS.1164 or ERR2221280.contigs.RAST.CDS.1163

22. Guanosine ribohydrolase, EC 3.2.2.1
   Guanosine + H2O → Guanine + D-ribose  (cytoplasm)
   Genes: ERR2221280.contigs.RAST.CDS.192 or ERR2221280.contigs.RAST.CDS.1343 or ERR2221280.contigs.RAST.CDS.1462

23. Inosine hydrolase, EC 3.2.2.8
   H2O + Inosine → Hypoxanthine + D-ribose  (cytoplasm)
   Genes: ERR2221280.contigs.RAST.CDS.1462 or ERR2221280.contigs.RAST.CDS.1343 or ERR2221280.contigs.RAST.CDS.192

24. Nucleoside-Diphosphate Kinase (ATP:GDP), EC 2.7.4.6
   ATP + GDP ⇌ ADP + GTP  (cytoplasm)
   Genes: ERR2221280.contigs.RAST.CDS.639

25. Nucleoside-Diphosphate Kinase (ATP:UDP), EC 2.7.4.6
   ATP + UDP ⇌ ADP + UTP  (cytoplasm)
   Genes: ERR2221280.contigs.RAST.CDS.639

26. CTP Synthase (NH3), EC 6.3.4.2
   ATP + Ammonium + UTP → ADP + CTP + 2 H+ + phosphate  (cytoplasm)
   Genes: ERR2221280.contigs.RAST.CDS.1771

27. UTPcytidine 5-phosphotransferase, EC 2.7.1.48
   Cytidine + UTP → CMP + H+ + UDP  (cytoplasm)
   Genes: ERR2221280.contigs.RAST.CDS.189

28. ribonucleoside-triphosphate reductase (UTP), EC 1.17.4.2
   Reduced thioredoxin + UTP → dUTP + H2O + Oxidized thioredoxin  (cytoplasm)
   Genes: ERR2221280.contigs.RAST.CDS.1584

29. Nucleoside-Diphosphate Kinase (ATP:dUDP), EC 2.7.4.6
   ATP + dUDP ⇌ ADP + dUTP  (cytoplasm)
   Genes: ERR2221280.contigs.RAST.CDS.639

30. Purine-Nucleoside Phosphorylase (Adenosine), EC 2.4.2.1
   Adenosine + phosphate ⇌ Adenine + alpha-D-Ribose 1-phosphate  (cytoplasm)
   Genes: ERR2221280.contigs.RAST.CDS.1164

31. Purine-Nucleoside Phosphorylase (Xanthosine), EC 2.4.2.-, 2.4.2.1
   phosphate + xanthosine ⇌ alpha-D-Ribose 1-phosphate + Xanthine  (cytoplasm)
   Genes: ERR2221280.contigs.RAST.CDS.1164

32. Ribonucleoside-Diphosphate Reductase (ADP), EC 1.17.4.1
   ADP + Reduced thioredoxin → dADP + H2O + Oxidized thioredoxin  (cytoplasm)
   Genes: ERR2221280.contigs.RAST.CDS.383 and ERR2221280.contigs.RAST.CDS.382 and ERR2221280.contigs.RAST.CDS.384

33. Ribonucleoside-Diphosphate Reductase (GDP), EC 1.17.4.1
   GDP + Reduced thioredoxin → dGDP + H2O + Oxidized thioredoxin  (cytoplasm)
   Genes: ERR2221280.contigs.RAST.CDS.384 and ERR2221280.contigs.RAST.CDS.383 and ERR2221280.contigs.RAST.CDS.382

34. Deoxyguanylate Kinase (dGMP:ATP), EC 2.7.4.12, 2.7.4.13, 2.7.4.8
   ATP + dGMP ⇌ ADP + dGDP  (cytoplasm)
   Genes: ERR2221280.contigs.RAST.CDS.461 or ERR2221280.contigs.RAST.CDS.353

35. Nucleoside-Diphosphate Kinase (ATP:dGDP), EC 2.7.4.6
   ATP + dGDP ⇌ ADP + dGTP  (cytoplasm)
   Genes: ERR2221280.contigs.RAST.CDS.639

36. Nucleoside triphosphate tripolyhydrolase, EC 3.1.5.1
   dGTP + H2O → Deoxyguanosine + triphosphate(5-)  (cytoplasm)
   Genes: ERR2221280.contigs.RAST.CDS.1774

37. ATP:Deoxyguanosine 5-Phosphotransferase, EC 2.7.1.113
   ATP + Deoxyguanosine → ADP + dGMP + H+  (cytoplasm)
   Genes: (ERR2221280.contigs.RAST.CDS.113 or ERR2221280.contigs.RAST.CDS.1556) and (ERR2221280.contigs.RAST.CDS.113 or ERR2221280.contigs.RAST.CDS.1556)

38. adenylate kinase (Inorganic triphosphate), EC 2.7.4.3
   AMP + triphosphate(5-) ⇌ ADP + Diphosphate  (cytoplasm)
   Genes: ERR2221280.contigs.RAST.CDS.1315

39. Ribonucleoside-Diphosphate Reductase (UDP), EC 1.17.4.1
   Reduced thioredoxin + UDP → dUDP + H2O + Oxidized thioredoxin  (cytoplasm)
   Genes: ERR2221280.contigs.RAST.CDS.382 and ERR2221280.contigs.RAST.CDS.383 and ERR2221280.contigs.RAST.CDS.384

40. ribonucleoside-triphosphate reductase (ATP), EC 1.17.4.2
   ATP + Reduced thioredoxin → dATP + H2O + Oxidized thioredoxin  (cytoplasm)
   Genes: ERR2221280.contigs.RAST.CDS.1584

41. ribonucleoside-triphosphate reductase (GTP), EC 1.17.4.2
   GTP + Reduced thioredoxin → dGTP + H2O + Oxidized thioredoxin  (cytoplasm)
   Genes: ERR2221280.contigs.RAST.CDS.1584

42. Thymidine Kinase (ATP:Thymidine), EC 2.7.1.145, 2.7.1.21
   ATP + Thymidine → ADP + dTMP + H+  (cytoplasm)
   Genes: ERR2221280.contigs.RAST.CDS.473

43. UMP Kinase, EC 2.7.4.14, 2.7.4.22, 2.7.4.4
   ATP + UMP ⇌ ADP + UDP  (cytoplasm)

44. Xanthosine hydrolase, EC 3.2.2.8
   H2O + xanthosine → D-ribose + Xanthine  (cytoplasm)
   Genes: ERR2221280.contigs.RAST.CDS.1462 or ERR2221280.contigs.RAST.CDS.1343 or ERR2221280.contigs.RAST.CDS.192

45. Adenylosuccinate Synthase, EC 6.3.4.4
   L-aspartate + GTP + IMP → N6-(1,2-Dicarboxyethyl)-AMP + GDP + 2 H+ + phosphate  (cytoplasm)
   Genes: ERR2221280.contigs.RAST.CDS.840

46. ITPcytidine 5-phosphotransferase, EC 2.7.4.14
   Cytidine + ITP(3-) → CMP + H+ + IDP(3-)  (cytoplasm)
   Genes: ERR2221280.contigs.RAST.CDS.1018

47. Nucleoside-Diphosphate Kinase (ATP:IDP), EC 2.7.4.6
   ATP + IDP(3-) ⇌ ADP + ITP(3-)  (cytoplasm)
   Genes: ERR2221280.contigs.RAST.CDS.639

48. Guanylate Kinase (GMP:ATP), EC 2.7.4.8
   ATP + GMP ⇌ ADP + GDP  (cytoplasm)
   Genes: ERR2221280.contigs.RAST.CDS.461 or ERR2221280.contigs.RAST.CDS.353

49. GMP Reductase, EC 1.7.1.7
   GMP + 2 H+ + NADPH → IMP + NADP+ + Ammonium  (cytoplasm)
   Genes: ERR2221280.contigs.RAST.CDS.1569

50. IMP Dehydrogenase, EC 1.1.1.205
   H2O + IMP + NAD+ → H+ + NADH + Xanthosine 5-phosphate  (cytoplasm)
   Genes: ERR2221280.contigs.RAST.CDS.404

51. GMP Synthase, EC 6.3.5.2
   ATP + L-glutamine + H2O + Xanthosine 5-phosphate → AMP + L-glutamate + GMP + 2 H+ + Diphosphate  (cytoplasm)
   Genes: ERR2221280.contigs.RAST.CDS.1485

Genes: ERR2221280.contigs.RAST.CDS.1315, ERR2221280.contigs.RAST.CDS.557, ERR2221280.contigs.RAST.CDS.840, ERR2221280.contigs.RAST.CDS.1771, ERR2221280.contigs.RAST.CDS.189, ERR2221280.contigs.RAST.CDS.1018, ERR2221280.contigs.RAST.CDS.758, ERR2221280.contigs.RAST.CDS.113, ERR2221280.contigs.RAST.CDS.1556, ERR2221280.contigs.RAST.CDS.461, ERR2221280.contigs.RAST.CDS.353, ERR2221280.contigs.RAST.CDS.1700, ERR2221280.contigs.RAST.CDS.473, ERR2221280.contigs.RAST.CDS.1164, ERR2221280.contigs.RAST.CDS.1163, ERR2221280.contigs.RAST.CDS.1569, ERR2221280.contigs.RAST.CDS.1485, ERR2221280.contigs.RAST.CDS.192, ERR2221280.contigs.RAST.CDS.1343, ERR2221280.contigs.RAST.CDS.1462, ERR2221280.contigs.RAST.CDS.404, ERR2221280.contigs.RAST.CDS.639, ERR2221280.contigs.RAST.CDS.1774, ERR2221280.contigs.RAST.CDS.383, ERR2221280.contigs.RAST.CDS.382, ERR2221280.contigs.RAST.CDS.384, ERR2221280.contigs.RAST.CDS.1584, ERR2221280.contigs.RAST.CDS.1035